Organism: Microvirga makkahensis. Proteins placed by automatic annotation (unreviewed entries).

Sub-pathway: (S)-tetrahydrodipicolinate from L-aspartate
Step 1 of 4: aspartate kinase (EC 2.7.2.4). Genes: GR328_07705 (A0A7X3MQR0)
  L-aspartate + ATP = 4-phospho-L-aspartate + ADP [RHEA:23776]
Step 2 of 4: aspartate-semialdehyde dehydrogenase (EC 1.2.1.11). Genes: asd (GR328_18630, A0A7X3SQF2)
  L-aspartate 4-semialdehyde + phosphate + NADP(+) = 4-phospho-L-aspartate + NADPH + H(+) [RHEA:24284]
Step 3 of 4: 4-hydroxy-tetrahydrodipicolinate synthase (EC 4.3.3.7). Genes: dapA (GR328_14165, A0A7X3MST7)
  L-aspartate 4-semialdehyde + pyruvate = (2S,4S)-4-hydroxy-2,3,4,5-tetrahydrodipicolinate + H2O + H(+) [RHEA:34171]
Step 4 of 4: 4-hydroxy-tetrahydrodipicolinate reductase (EC 1.17.1.8). Genes: dapB (GR328_08695, A0A7X3MR52)
  (S)-2,3,4,5-tetrahydrodipicolinate + NADP(+) + H2O = (2S,4S)-4-hydroxy-2,3,4,5-tetrahydrodipicolinate + NADPH + H(+) [RHEA:35331]
  (S)-2,3,4,5-tetrahydrodipicolinate + NAD(+) + H2O = (2S,4S)-4-hydroxy-2,3,4,5-tetrahydrodipicolinate + NADH + H(+) [RHEA:35323]

Sub-pathway: LL-2,6-diaminopimelate from (S)-tetrahydrodipicolinate (succinylase route)
Step 1 of 3: 2,3,4,5-tetrahydropyridine-2,6-dicarboxylate N-succinyltransferase (EC 2.3.1.117). Genes: dapD (GR328_09145, A0A7X3MQY7)
  (S)-2,3,4,5-tetrahydrodipicolinate + succinyl-CoA + H2O = (S)-2-succinylamino-6-oxoheptanedioate + CoA [RHEA:17325]
Step 3 of 3: succinyl-diaminopimelate desuccinylase (EC 3.5.1.18). Genes: dapE (GR328_09150, A0A7X3MQY6)
  N-succinyl-(2S,6S)-2,6-diaminopimelate + H2O = (2S,6S)-2,6-diaminopimelate + succinate [RHEA:22608]

Sub-pathway: DL-2,6-diaminopimelate from LL-2,6-diaminopimelate
Step 1 of 1: diaminopimelate epimerase (EC 5.1.1.7). Genes: dapF (GR328_18775, A0A7X3MUQ4)
  (2S,6S)-2,6-diaminopimelate = meso-2,6-diaminopimelate [RHEA:15393]

Sub-pathway: L-lysine from DL-2,6-diaminopimelate
Step 1 of 1: diaminopimelate decarboxylase (EC 4.1.1.20). Genes: lysA (GR328_25555, A0A7X3MX07)
  meso-2,6-diaminopimelate + H(+) = L-lysine + CO2 [RHEA:15101]

Pathway: L-lysine biosynthesis via DAP pathway (amino-acid biosynthesis) in Microvirga makkahensis.
